A KEGG organism pathway
Organism: Tessaracoccus flavescens (Prokaryotes > Bacteria > Actinomycetota > Tessaracoccus)
Derived from the reference map by orthology, which does not show that the pathway is active here.

## Reactions
  L-Glutamate => L-Glutamyl 5-phosphate. ATP + L-Glutamate <=> ADP + L-Glutamyl 5-phosphate (R00239, EC 2.7.2.11). Catalysed by glutamate 5-kinase: BW733_01245.
  L-Glutamyl 5-phosphate => L-Glutamate 5-semialdehyde. L-Glutamate 5-semialdehyde + Orthophosphate + NADP+ <=> L-Glutamyl 5-phosphate + NADPH + H+ (R03313, EC 1.2.1.41). Catalysed by glutamate-5-semialdehyde dehydrogenase: BW733_01235.

The pathway described above: Carbapenem biosynthesis - Tessaracoccus flavescens
KEGG pathway tfa00332
Class: Metabolism > Biosynthesis of other secondary metabolites

Carbapenems are broad-spectrum beta-lactam antibiotics, which are often considered as the antibiotics of last resort. A naturally occurring carbapenem, thienamycin, was first discovered in Streptomyces cattleya. This diagram shows how a simple carbapenem, carbapenem-3-carboxylate, is synthesized from malonyl-CoA and pyrroline-5-carboxylate. For structurally complex carbapenems, such as thienamycin, olivanic acid, epi-thienamycin and carbapenems of the OA-6129 group, uncertainty remains about the mechanism and timing for the inversion of the C-5 carbapenam bridgehead, the desaturation of the C-2/C-3 bond and the attachment of the C-2 and C-6 side chains.
